Retrograde transport at the Trans-Golgi-Network

Organism: Gallus gallus
Source: Reactome R-GGA-6811440

Inferred computationally, by protein orthology, from the curated human pathway; names of forms and residue numbers follow that pathway's proteins.

Part of: Intra-Golgi and retrograde Golgi-to-ER traffic

Evidence (PubMed): 21183348, 19109890, 21421921, 9590177, 19620288, 16936697, 18367545, 25343031, 23765164

Steps, following the curated links (steps without a link are placed after those that make their inputs):

Reaction 1: RIC1:RGP1 recruits RAB6:GDP to the TGN
Reaction: RIC1:RGP1 [trans-Golgi network membrane] + RAB6:GDP [cytosol] => RAB6:GDP:RIC1:RGP1 [trans-Golgi network membrane]
Where:
  RIC1:RGP1 = complex of RIC1, RGP1
  RAB6:GDP = complex of RAB6A, GDP
  RAB6:GDP:RIC1:RGP1 = complex of RAB6:GDP, RIC1:RGP1
Evidence (PubMed): 17451557, 10865125, 16571679, 23091056, 15483056, 10990452, 22335553, 9050864, 24794632, 11689439, 15029241, 23437303, 15758030
Leads to: step 2

Reaction 2: RIC1:RGP1 stimulates nucleotide RAB6 nucleotide exchange
Reaction: RAB6:GDP:RIC1:RGP1 [trans-Golgi network membrane] + GTP [cytosol] => GDP [cytosol] + RAB6:GTP:RIC1:RGP1 [trans-Golgi network membrane]
Catalysed by: RAB6:GDP:RIC1:RGP1 [trans-Golgi network membrane], guanyl-nucleotide exchange factor activity
Where:
  RAB6:GTP:RIC1:RGP1 = complex of RAB6:GTP, RIC1:RGP1
  RAB6:GTP = complex of GTP, RAB6A
Evidence (PubMed): 21183348, 15878329, 11689439, 19620288, 23091056, 18367545, 10990452
Leads to: step 3

Reaction 3: RAB6:GTP binds the GARP and COG complexes, t-SNAREs and endosome-derived vesicles
Reaction: STX6:STX16:VTI1A [trans-Golgi network membrane] + COG complex [trans-Golgi network membrane] + VAMP4:early endosome-to-TGN cargo [transport vesicle] + AcG-ARFRP1:GTP:SYS1:MyrG-ARL1:GTP:TGN Golgin dimers [trans-Golgi network membrane] + RAB6:GTP:RIC1:RGP1 [trans-Golgi network membrane] + GARP complex [trans-Golgi network membrane] => RAB6:GTP:RIC1:RGP1:GARP complex:COG complex:AcM-ARFRP1:GTP:SYS1:MyrG-ARL1:GTP:Golgin dimers:STX6:STX16:VTI1A:VAMP4:early endosome-to-TGN cargo [trans-Golgi network membrane]
Positive regulators: RAB43:GTP [trans-Golgi network membrane]
Where:
  STX6:STX16:VTI1A = complex of STX16, STX6, VTI1A
  COG complex = complex of COG2, COG4, COG3, COG7, COG1, GCOG8, COG5, COG6
  VAMP4:early endosome-to-TGN cargo = complex of VAMP4, early endosome-to-TGN cargo
  early endosome-to-TGN cargo = any of TGOLN2
  AcG-ARFRP1:GTP:SYS1:MyrG-ARL1:GTP:TGN Golgin dimers = complex of AcM-ARFRP1:GTP:SYS1:MyrG-ARL1:GTP, TGN Golgin dimers
  AcM-ARFRP1:GTP:SYS1:MyrG-ARL1:GTP = complex of AcM-ARFRP1:GTP:SYS1, MyrG-ARL1:GTP
  AcM-ARFRP1:GTP:SYS1 = complex of AcM-ARFRP1:GTP, SYS1
  AcM-ARFRP1:GTP = complex of GTP, AcM-ARFRP1
  AcM-ARFRP1: with N-acetyl-L-methionine at 1
  MyrG-ARL1:GTP = complex of GTP, MyrG-ARL1
  MyrG-ARL1: with N-myristoylglycine at 2
  TGN Golgin dimers = any of GOLGA4 dimer, GOLGA1 dimer, GCC2 dimer, GCC1 dimer, TMF1 dimer
  GOLGA4 dimer = complex of 2 GOLGA4
  GOLGA1 dimer = complex of 2 GOLGA1
  GCC2 dimer = complex of 2 GCC2
  GCC1 dimer = complex of 2 GCC1
  TMF1 dimer = complex of 2 TMF1
  GARP complex = complex of VPS51, VPS53, Ghost homologue of VPS52, VPS54
  RAB6:GTP:RIC1:RGP1:GARP complex:COG complex:AcM-ARFRP1:GTP:SYS1:MyrG-ARL1:GTP:Golgin dimers:STX6:STX16:VTI1A:VAMP4:early endosome-to-TGN cargo = complex of STX16, COG complex, VTI1A, AcG-ARFRP1:GTP:SYS1:MyrG-ARL1:GTP:TGN Golgin dimers, STX6, RAB6:GTP:RIC1:RGP1, GARP complex, VAMP4:early endosome-to-TGN cargo
  RAB43:GTP = complex of RAB43, GTP
Evidence (PubMed): 21183348, 15878329, 21421921, 12377769, 22581368, 23091056, 21436057, 18367545, 18195106, 17562788, 20685960, 17684057, 15654769, 11839770, 10637310, 19620288, 17488291, 15870108, 15269279, 18946081, 21807881, 16885419, 18256213
Leads to: step 4

Reaction 4: Fusion of early-endosome derived vesicles at the TGN
Reaction: RAB6:GTP:RIC1:RGP1:GARP complex:COG complex:AcM-ARFRP1:GTP:SYS1:MyrG-ARL1:GTP:Golgin dimers:STX6:STX16:VTI1A:VAMP4:early endosome-to-TGN cargo [trans-Golgi network membrane] => STX6:STX16:VTI1A:VAMP4 [trans-Golgi network membrane] + COG complex [trans-Golgi network membrane] + early endosome-to-TGN cargo [trans-Golgi network membrane] + AcG-ARFRP1:GTP:SYS1:MyrG-ARL1:GTP:TGN Golgin dimers [trans-Golgi network membrane] + GARP complex [trans-Golgi network membrane] + RIC1:RGP1 [trans-Golgi network membrane] + RAB6:GDP [cytosol]
Where:
  STX6:STX16:VTI1A:VAMP4 = complex of STX16, VTI1A, STX6, VAMP4
Evidence (PubMed): 21421921
Leads to: step 5

Reaction 5: cis-SNARE binds SNAPs and NSF hexamer at the TGN
Reaction: STX6:STX16:VTI1A:VAMP4 [trans-Golgi network membrane] + 3 SNAPs [cytosol] + NSF hexamer [cytosol] => STX6:STX16:VTI1A:VAMP4:NSF hexamer:3xSNAPs [trans-Golgi network membrane]
Where:
  SNAPs = any of NAPA, NAPB, NAPG
  NSF hexamer = complex of 6 NSF
  STX6:STX16:VTI1A:VAMP4:NSF hexamer:3xSNAPs = complex of STX6:STX16:VTI1A:VAMP4, 3 SNAPs, NSF hexamer
Evidence (PubMed): 8221884, 8620540, 19164740, 16912714
Leads to: step 6

Reaction 6: NSF-dependent ATP hydrolysis disassembles the cis-SNARE at the TGN
Reaction: ATP [cytosol] + STX6:STX16:VTI1A:VAMP4:NSF hexamer:3xSNAPs [trans-Golgi network membrane] => ADP [cytosol] + STX16 [trans-Golgi network membrane] + VTI1A [trans-Golgi network membrane] + 3 SNAPs [cytosol] + STX6 [trans-Golgi network membrane] + NSF hexamer [cytosol] + VAMP4 [trans-Golgi network membrane]
Catalysed by: STX6:STX16:VTI1A:VAMP4:NSF hexamer:3xSNAPs [trans-Golgi network membrane], ATP hydrolysis activity (EC 3.6.1.3)
Evidence (PubMed): 12070132, 10559959, 9177194, 21689688, 15037235, 8620540, 10445031, 19164740

Reaction 7: SYS1 binds AcM-ARFRP1
Reaction: AcM-ARFRP1:GTP [cytosol] + SYS1 [trans-Golgi network membrane] => AcM-ARFRP1:GTP:SYS1 [trans-Golgi network membrane]
Evidence (PubMed): 16129887, 15077113, 21436057, 16936697, 15077114
Leads to: step 8

Reaction 8: ARFRP1 recruits ARL1 to the TGN
Reaction: AcM-ARFRP1:GTP:SYS1 [trans-Golgi network membrane] + MyrG-ARL1:GTP [cytosol] => AcM-ARFRP1:GTP:SYS1:MyrG-ARL1:GTP [trans-Golgi network membrane]
Evidence (PubMed): 16042553, 14580338, 12620188, 15077113, 16936697, 15077114
Leads to: step 9

Reaction 9: ARL1 recruits TGN Golgin homodimers
Reaction: TGN Golgin dimers [cytosol] + AcM-ARFRP1:GTP:SYS1:MyrG-ARL1:GTP [trans-Golgi network membrane] => AcG-ARFRP1:GTP:SYS1:MyrG-ARL1:GTP:TGN Golgin dimers [trans-Golgi network membrane]
Evidence (PubMed): 21421921, 14580338, 15128430, 10209123, 18243103, 12620188, 8636227, 21436057, 18195106, 12620189, 15654769, 17698061, 15870108, 17488291, 15269279, 14718928, 18946081, 11303027, 16885419

Reaction 10: RAB9 binds RHOBTB3, bringing late endosome-derived vesicles to the TGN
Reaction: RAB9:GTP:PLIN3:p-RABEPK:late-endosome-to-TGN cargo:VAMP3 [transport vesicle] + RHOBTB3:ATP [trans-Golgi network membrane] => RAB9:GTP:PLIN3:p-RABEPK:late-endosome-to-TGN cargo:VAMP3:RHOBTB3:ATP [transport vesicle]
Where:
  RAB9:GTP:PLIN3:p-RABEPK:late-endosome-to-TGN cargo:VAMP3 = complex of late-endosome-to-TGN cargo, VAMP3, RAB9:GTP, PLIN4, pS-RABEPK
  late-endosome-to-TGN cargo = any of IGF2R, M6PR dimer
  M6PR dimer = complex of 2 M6PR
  RAB9:GTP = complex of GTP, RAB9
  RAB9 = any of RAB9A (RCJMB04_1p1), RAB9B
  pS-RABEPK: with O-phospho-L-serine
  RHOBTB3:ATP = complex of ATP, RHOBTB3
  RAB9:GTP:PLIN3:p-RABEPK:late-endosome-to-TGN cargo:VAMP3:RHOBTB3:ATP = complex of RAB9:GTP:PLIN3:p-RABEPK:late-endosome-to-TGN cargo:VAMP3, RHOBTB3:ATP
Evidence (PubMed): 21421921, 7909812, 9590177, 19490898, 9230071, 11359012, 8440258, 16885419, 11827983, 18195106
Leads to: step 11

Reaction 11: ATP hydrolysis by RHOBTB3 promotes PLIN3 dissociation
Reaction: RAB9:GTP:PLIN3:p-RABEPK:late-endosome-to-TGN cargo:VAMP3:RHOBTB3:ATP [transport vesicle] => RAB9:GTP:p-RABEPK:VAMP3:late endosome-to-TGN cargo [transport vesicle] + PLIN4 [cytosol] + RHOBTB3:ADP [trans-Golgi network membrane]
Catalysed by: RAB9:GTP:PLIN3:p-RABEPK:late-endosome-to-TGN cargo:VAMP3:RHOBTB3:ATP [transport vesicle], ATP hydrolysis activity (active unit: RHOBTB3) (EC 3.6.1.3)
Where:
  RAB9:GTP:p-RABEPK:VAMP3:late endosome-to-TGN cargo = complex of late-endosome-to-TGN cargo, VAMP3, RAB9:GTP, pS-RABEPK
  RHOBTB3:ADP = complex of ADP, RHOBTB3
Evidence (PubMed): 21421921, 19490898

Reaction 12: RAB43:GTP binds USP8NL
Reaction: USP6NL [cytosol] + RAB43:GTP [trans-Golgi network membrane] => RAB43:GTP:USP6NL [trans-Golgi network membrane]
Where:
  RAB43:GTP:USP6NL = complex of RAB43:GTP, USP6NL
Evidence (PubMed): 17684057, 21421921, 18664496, 17562788
Leads to: step 13

Reaction 13: RAB43 hydrolyses GTP
Reaction: RAB43:GTP:USP6NL => RAB43:GDP:USP6NL
Compartment: trans-Golgi network membrane
Catalysed by: RAB43:GTP:USP6NL, GTPase activity (EC 3.6.5.-)
Where:
  RAB43:GDP:USP6NL = complex of USP6NL, RAB43:GDP
  RAB43:GDP = complex of RAB43, GDP
Evidence (PubMed): 17684057, 21421921, 17562788

Reaction 14: Fusion of late-endosome derived vesicles at the TGN
Reaction: RAB9:GTP:p-RABEPK:VAMP3:STX16:STX10:VTI1A:GARP complex:GCC2 dimer:late-endosome-to-TGN cargo [trans-Golgi network membrane] => RAB9:GDP [cytosol] + RABEPK [cytosol] + GCC2 dimer [cytosol] + GARP complex [trans-Golgi network membrane] + late-endosome-to-TGN cargo [trans-Golgi network membrane] + STX10:STX16:VTI1A:VAMP3 [trans-Golgi network membrane]
Where:
  RAB9:GTP:p-RABEPK:VAMP3:STX16:STX10:VTI1A:GARP complex:GCC2 dimer:late-endosome-to-TGN cargo = complex of RAB9:GTP, VAMP3, pS-RABEPK, STX10:STX16:VTI1A, GCC2 dimer, GARP complex, late-endosome-to-TGN cargo
  STX10:STX16:VTI1A = complex of STX16, VTI1A, Ghost homologue of STX10
  RAB9:GDP = complex of RAB9, GDP
  STX10:STX16:VTI1A:VAMP3 = complex of STX16, VTI1A, VAMP3, Ghost homologue of STX10
Evidence (PubMed): 21421921
Leads to: step 15

Reaction 15: SNAPs and NSF hexamer bind cis-SNARE at the TGN
Reaction: 3 SNAPs [cytosol] + NSF hexamer [cytosol] + STX10:STX16:VTI1A:VAMP3 [trans-Golgi network membrane] => STX10:STX16:VTI1A:VAMP3:NSF hexamer:SNAPs [trans-Golgi network membrane]
Where:
  STX10:STX16:VTI1A:VAMP3:NSF hexamer:SNAPs = complex of 3 SNAPs, NSF hexamer, STX10:STX16:VTI1A:VAMP3
Evidence (PubMed): 8221884, 8620540, 19164740, 16912714

Reaction 16: ARL1:GTP binds ARFIP2
Reaction: MyrG-ARL1:GTP + ARFIP2 => ARFIP2:MyrG-ARL1:GTP
Compartment: cytosol
Where:
  ARFIP2:MyrG-ARL1:GTP = complex of MyrG-ARL1:GTP, ARFIP2
Evidence (PubMed): 11346801, 11303027, 8670882

Reaction 17: ARL1:GTP binds SCOC
Reaction: MyrG-ARL1:GTP + SCOC => SCOC:MyrG-ARL1:GTP
Compartment: cytosol
Where:
  SCOC:MyrG-ARL1:GTP = complex of MyrG-ARL1:GTP, SCOC
Evidence (PubMed): 22354037, 11303027, 22717455

Participating genes (43): ARFIP2, ARFRP1, ARL1, COG1, COG2, COG3, COG4, COG5, COG6, COG7, GCC1, GCC2, GCOG8, GOLGA1, GOLGA4, IGF2R, M6PR, NAPA, NAPB, NAPG, NSF, PLIN4, RAB43, RAB6A, RAB9B, RABEPK, RCJMB04_1p1, RGP1, RHOBTB3, RIC1, SCOC, STX16, STX6, SYS1, TGOLN2, TMF1, USP6NL, VAMP3, VAMP4, VPS51, VPS53, VPS54, VTI1A